A KEGG organism pathway
Organism: Neorickettsia risticii (Prokaryotes > Bacteria > Alphaproteobacteria > Neorickettsia)
The steps and any description are KEGG's general ones. This genome's genes are matched to them by orthology.

Reaction sequence 1 (genes listed for only part of it):
Step 1: Chorismate <=> 4-Hydroxybenzoate. Reaction R01302. No gene is listed for this step.
Step 2: 4-Hydroxybenzoate + all-trans-Polyprenyl diphosphate => 4-Hydroxy-3-polyprenylbenzoate. all-trans-Polyprenyl diphosphate + 4-Hydroxybenzoate <=> 4-Hydroxy-3-polyprenylbenzoate + Diphosphate (R05000, EC 2.5.1.39). Catalysed by 4-hydroxybenzoate polyprenyltransferase: NRI_0772.
Step 3: 4-Hydroxy-3-polyprenylbenzoate => 2-Polyprenylphenol. Reaction R04985. No gene is listed for this step.
Step 4: 2-Polyprenylphenol => 2-Polyprenyl-6-hydroxyphenol. Reaction R08768. No gene is listed for this step.
Step 5: 2-Polyprenyl-6-hydroxyphenol => 2-Polyprenyl-6-methoxyphenol. 2-Polyprenyl-6-hydroxyphenol + S-Adenosyl-L-methionine <=> 2-Polyprenyl-6-methoxyphenol + S-Adenosyl-L-homocysteine (R08769, EC 2.1.1.222). Catalysed by 2-polyprenyl-6-hydroxyphenyl methylase / 3-demethylubiquinone-9 3-methyltransferase: ubiG (NRI_0599).
Step 6: 2-Polyprenyl-6-methoxyphenol => 2-Methoxy-6-all-trans-polyprenyl-1,4-benzoquinol. 2-Polyprenyl-6-methoxyphenol + Oxygen <=> 2-Methoxy-6-all-trans-polyprenyl-1,4-benzoquinol + H2O (R12658, EC 1.14.13.-). Catalysed by 2-octaprenyl-6-methoxyphenol hydroxylase: NRI_0365.
Step 7: 2-Methoxy-6-all-trans-polyprenyl-1,4-benzoquinol => 5-Methoxy-2-methyl-3-(all-trans-polyprenyl)benzene-1,4-diol. S-Adenosyl-L-methionine + 2-Methoxy-6-all-trans-polyprenyl-1,4-benzoquinol <=> S-Adenosyl-L-homocysteine + 5-Methoxy-2-methyl-3-(all-trans-polyprenyl)benzene-1,4-diol (R09737, EC 2.1.1.201). Catalysed by demethylmenaquinone methyltransferase / 2-methoxy-6-polyprenyl-1,4-benzoquinol methylase: NRI_0909.
Step 8: 5-Methoxy-2-methyl-3-(all-trans-polyprenyl)benzene-1,4-diol => 3-Demethylubiquinol. 5-Methoxy-2-methyl-3-(all-trans-polyprenyl)benzene-1,4-diol + Reduced acceptor + Oxygen <=> 3-Demethylubiquinol + Acceptor + H2O (R12067, EC 1.14.99.60). Catalysed by 3-demethoxyubiquinol 3-hydroxylase: NRI_0331.
Step 9: 3-Demethylubiquinol => Ubiquinol. S-Adenosyl-L-methionine + 3-Demethylubiquinol <=> S-Adenosyl-L-homocysteine + Ubiquinol (R12657, EC 2.1.1.64). Catalysed by 2-polyprenyl-6-hydroxyphenyl methylase / 3-demethylubiquinone-9 3-methyltransferase: ubiG.

Further reactions:
Demethylmenaquinol => Menaquinol. Demethylmenaquinol + S-Adenosyl-L-methionine <=> Menaquinol + S-Adenosyl-L-homocysteine (R09736, EC 2.1.1.163). Catalysed by demethylmenaquinone methyltransferase / 2-methoxy-6-polyprenyl-1,4-benzoquinol methylase: NRI_0909.
Links 2-Polyprenyl-3-methyl-6-methoxy-1,4-benzoquinone and 2-Polyprenyl-3-methyl-5-hydroxy-6-methoxy-1,4-benzoquinone. 2-Polyprenyl-3-methyl-6-methoxy-1,4-benzoquinone + Reduced acceptor + Oxygen <=> 2-Polyprenyl-3-methyl-5-hydroxy-6-methoxy-1,4-benzoquinone + Acceptor + H2O (R08775, EC 1.14.13.-). Catalysed by 3-demethoxyubiquinol 3-hydroxylase: NRI_0331.
2-Polyprenyl-6-methoxyphenol + Oxygen <=> 2-Polyprenyl-6-methoxy-1,4-benzoquinone + H2O (R08773, EC 1.14.13.-). Catalysed by 2-octaprenyl-6-methoxyphenol hydroxylase: NRI_0365.
2-Polyprenyl-6-methoxy-1,4-benzoquinone + S-Adenosyl-L-methionine <=> 2-Polyprenyl-3-methyl-6-methoxy-1,4-benzoquinone + S-Adenosyl-L-homocysteine (R08774). Catalysed by demethylmenaquinone methyltransferase / 2-methoxy-6-polyprenyl-1,4-benzoquinol methylase: NRI_0909.

Name of this pathway: Ubiquinone and other terpenoid-quinone biosynthesis - Neorickettsia risticii
KEGG pathway nri00130
Class: Metabolism > Metabolism of cofactors and vitamins

Ubiquinone (UQ), also called coenzyme Q, and plastoquinone (PQ) are electron carriers in oxidative phosphorylation and photosynthesis, respectively. The quinoid nucleus of ubiquinone is derived from the shikimate pathway; 4-hydroxybenzoate is directly formed from chorismate in bacteria, while it can be formed from either chorismate or tyrosine in yeast. The following biosynthesis of terpenoid moiety involves reactions of prenylation, decarboxylation, and three hydroxylations alternating with three methylations. The order of these reactions are somewhat different between bacteria and yeast. Phylloquinone (vitamin K1), menaquinone (vitamin K2), and tocopherol (vitamin E) are fat-soluble vitamins. Phylloquinone is a compound present in all photosynthetic plants serving as a cofactor for photosystem I-mediated electron transport. Menaquinone is an obligatory component of the electron-transfer pathway in bacteria.
